DNA replication in Streptomyces cinnamoneus

Class: Genetic information processing. Proteins placed by automatic annotation (unreviewed entries).

Member: ribonucleoside-diphosphate reductase (EC 1.17.4.1). Genes: BLA24_24910 (A0A2G1XDN5), BLA24_24905 (A0A2G1XES2)
  a 2'-deoxyribonucleoside 5'-diphosphate + [thioredoxin]-disulfide + H2O = a ribonucleoside 5'-diphosphate + [thioredoxin]-dithiol [RHEA:23252]
